One subsystem of EMBL GEMs Streptococcus himalayensis HTS2, a genome-scale metabolic model of Streptococcus himalayensis HTS2: 13 reactions and 12 genes.
The model file names no subsystems; reactions are grouped by the subsystem or pathway that their identifiers have in BiGG, VMH, KEGG or MetaCyc, so a group may be only a fragment of its pathway.

- L-Aspartate + ATP <-> 4-Phospho-L-aspartate + ADP in the cytosol. Aspartate kinase (EC 2.7.2.4), encoded by WP_068989251.1.
- L-Aspartate 4-semialdehyde + NADP+ + Phosphate <-> 4-Phospho-L-aspartate + H+ + NADPH in the cytosol. Aspartate-semialdehyde dehydrogenase (EC 1.2.1.11), encoded by WP_068993014.1.
- L-Allo-threonine + NADP+ <-> L-2-Amino-3-oxobutanoate + H+ + NADPH in the cytosol. L-allo-threonine dehydrogenase (EC 1.1.1.381), encoded by WP_068992239.1 or WP_068992574.1.
- L-Homoserine + NADP+ <-> L-Aspartate 4-semialdehyde + H+ + NADPH in the cytosol. Homoserine dehydrogenase (NADPH) (EC 1.1.1.3), encoded by WP_068992883.1.
- L-Aspartate 4-semialdehyde + Pyruvate -> 2,3-Dihydrodipicolinate + H+ + 2 H2O in the cytosol. Dihydrodipicolinate synthase, encoded by WP_068993011.1.
- 2,3-Dihydrodipicolinate + H+ + NADPH -> NADP+ + 2,3,4,5-Tetrahydrodipicolinate in the cytosol. Dihydrodipicolinate reductase (NADPH) (EC 1.3.1.26), encoded by WP_068992684.1.
- H2O + Succinyl-CoA + 2,3,4,5-Tetrahydrodipicolinate -> CoA + N-Succinyl-2-L-amino-6-oxoheptanedioate in the cytosol. Tetrahydrodipicolinate succinylase (EC 2.3.1.117), encoded by WP_068989499.1.
- 2-Oxoglutarate + N-Succinyl-LL-2,6-diaminoheptanedioate <-> L-Glutamate + N-Succinyl-2-L-amino-6-oxoheptanedioate in the cytosol. Succinyldiaminopimelate transaminase (EC 2.6.1.17), no gene assigned.
- ATP + L-Homoserine -> ADP + H+ + O-Phospho-L-homoserine in the cytosol. Homoserine kinase (EC 2.7.1.39), encoded by WP_068992881.1.
- H2O + O-Phospho-L-homoserine -> Phosphate + L-Threonine in the cytosol. Threonine synthase (EC 4.2.3.1), encoded by WP_068989895.1.
- H2O + N-Succinyl-LL-2,6-diaminoheptanedioate -> LL-2,6-Diaminoheptanedioate + Succinate in the cytosol. Succinyl-diaminopimelate desuccinylase (EC 3.5.1.18), encoded by WP_068992126.1.
- LL-2,6-Diaminoheptanedioate <-> Meso-2,6-Diaminoheptanedioate in the cytosol. Diaminopimelate epimerase (EC 5.1.1.7), no gene assigned.
- Meso-2,6-Diaminoheptanedioate + H+ -> CO2 + L-Lysine in the cytosol. Diaminopimelate decarboxylase (EC 4.1.1.20), encoded by WP_068988936.1.

Subsystem: Threonine and Lysine Metabolism